Glycolysis in Salimicrobium halophilum

Class: Carbohydrate degradation. Proteins placed by automatic annotation (unreviewed entries).

Sub-pathway: D-glyceraldehyde 3-phosphate and glycerone phosphate from D-glucose
Step 2 of 4: glucose-6-phosphate isomerase (EC 5.3.1.9). Genes: pgi (SAMN04490247_2621, A0A1G8VB83)
  alpha-D-glucose 6-phosphate = beta-D-fructose 6-phosphate [RHEA:11816]
Step 3 of 4: 6-phosphofructokinase (EC 2.7.1.11). Genes: pfkA (SAMN04490247_2709, A0A1G8VHH0)
  beta-D-fructose 6-phosphate + ATP = beta-D-fructose 1,6-bisphosphate + ADP + H(+) [RHEA:16109]

Sub-pathway: D-glyceraldehyde 3-phosphate from glycerone phosphate
Step 1 of 1: triose-phosphate isomerase (EC 5.3.1.1). Genes: tpiA (SAMN04490247_2531, A0A1G8V6J8)
  D-glyceraldehyde 3-phosphate = dihydroxyacetone phosphate [RHEA:18585]

Sub-pathway: pyruvate from D-glyceraldehyde 3-phosphate
Step 2 of 5: phosphoglycerate kinase (EC 2.7.2.3). Genes: pgk (SAMN04490247_2530, A0A1G8V6C6)
  (2R)-3-phosphoglycerate + ATP = (2R)-3-phospho-glyceroyl phosphate + ADP [RHEA:14801]
Step 3 of 5: phosphoglycerate mutase (2,3-diphosphoglycerate-dependent) (EC 5.4.2.11); phosphoglycerate mutase (2,3-diphosphoglycerate-independent) (EC 5.4.2.12). Genes: gpmI (SAMN04490247_2532, A0A1G8V907)
  (2R)-2-phosphoglycerate = (2R)-3-phosphoglycerate [RHEA:15901]
Step 4 of 5: phosphopyruvate hydratase (EC 4.2.1.11). Genes: eno (SAMN04490247_2533, A0A1G8V933)
  (2R)-2-phosphoglycerate = phosphoenolpyruvate + H2O [RHEA:10164]
Step 5 of 5: pyruvate kinase (EC 2.7.1.40). Genes: SAMN04490247_2708 (A0A1G8VK25)
  pyruvate + ATP = phosphoenolpyruvate + ADP + H(+) [RHEA:18157]

Not placed at a step:
Other members. Genes: SAMN04490247_2453 (A0A1G8UWY3)
